RNA processing > RNA 3'-end processing > snRNA maturation > DSP snRNA processing complex > nuclease component CPSF73-I
Glycine max, MapMan bin assignment (PLAZA 5.0)

Identifier: 16.3.2.1.5
Parent bin: RNA processing > RNA 3'-end processing > snRNA maturation > DSP snRNA processing complex

Genes assigned to this bin (2):
- LOC100806136 (cleavage and polyadenylation specificity factor subunit 3-I)
- LOC100813876 (cleavage and polyadenylation specificity factor subunit 3-I)
